# Pantothenate and CoA biosynthesis - Micromonospora profundi
KEGG pathway mprn00770
Organism: Micromonospora profundi (Prokaryotes > Bacteria > Actinomycetota > Micromonospora)
The steps and any description are KEGG's general ones. This genome's genes are matched to them by orthology.
Only part of this genome's gene assignments is listed here.
Class: Metabolism > Metabolism of cofactors and vitamins

Coenzyme A biosynthesis, pantothenate => CoA (module M00120, complete in this genome):
Step 1: Pantothenate => D-4'-Phosphopantothenate. ATP + Pantothenate <=> ADP + D-4'-Phosphopantothenate (R03018, EC 2.7.1.33). Catalysed by type III pantothenate kinase: Q3V37_08715.
Step 2: D-4'-Phosphopantothenate => (R)-4'-Phosphopantothenoyl-L-cysteine. CTP + D-4'-Phosphopantothenate + L-Cysteine <=> CMP + Diphosphate + (R)-4'-Phosphopantothenoyl-L-cysteine (R04231, EC 6.3.2.5). Catalysed by phosphopantothenoylcysteine decarboxylase / phosphopantothenate---cysteine ligase: coaBC (Q3V37_26595).
Step 3: (R)-4'-Phosphopantothenoyl-L-cysteine => Pantetheine 4'-phosphate. (R)-4'-Phosphopantothenoyl-L-cysteine <=> Pantetheine 4'-phosphate + CO2 (R03269, EC 4.1.1.36). Catalysed by phosphopantothenoylcysteine decarboxylase / phosphopantothenate---cysteine ligase: coaBC.
Step 4: Pantetheine 4'-phosphate <=> Dephospho-CoA. ATP + Pantetheine 4'-phosphate <=> Diphosphate + Dephospho-CoA (R03035, EC 2.7.7.3). Catalysed by pantetheine-phosphate adenylyltransferase: coaD (Q3V37_00300).
Step 5: Dephospho-CoA => CoA. ATP + Dephospho-CoA <=> ADP + CoA (R00130, EC 2.7.1.24). Catalysed by dephospho-CoA kinase: coaE (Q3V37_16405).

Pantothenate biosynthesis, valine/L-aspartate => pantothenate (module M00119, partly present):
Step 1: L-Valine <=> 3-Methyl-2-oxobutanoic acid. L-Valine + 2-Oxoglutarate <=> 3-Methyl-2-oxobutanoic acid + L-Glutamate (R01214, EC 2.6.1.42). Catalysed by branched-chain amino acid aminotransferase: Q3V37_00545, Q3V37_15010.
Step 2: 3-Methyl-2-oxobutanoic acid => 2-Dehydropantoate. 5,10-Methylenetetrahydrofolate + 3-Methyl-2-oxobutanoic acid + H2O <=> Tetrahydrofolate + 2-Dehydropantoate (R01226, EC 2.1.2.11). Catalysed by 3-methyl-2-oxobutanoate hydroxymethyltransferase: panB (Q3V37_14835).
Step 3: 2-Dehydropantoate <=> (R)-Pantoate. Reaction R02472.
Step 4: New starting compound: L-Aspartate => beta-Alanine. L-Aspartate <=> beta-Alanine + CO2 (R00489, EC 4.1.1.11). Catalysed by aspartate 1-decarboxylase: Q3V37_08695.
Step 5: (R)-Pantoate + beta-Alanine => Pantothenate. ATP + (R)-Pantoate + beta-Alanine <=> AMP + Diphosphate + Pantothenate (R02473, EC 6.3.2.1). Catalysed by pantoate--beta-alanine ligase: panC (Q3V37_08690).

Further reactions:
- 3-Aminopropanal => beta-Alanine. 3-Aminopropanal + NAD+ + H2O <=> beta-Alanine + NADH + H+ (R00904, EC 1.2.1.3). Catalysed by aldehyde dehydrogenase (NAD+): Q3V37_02975, Q3V37_23810, Q3V37_26955.
- Pyruvate => (S)-2-Acetolactate. (S)-2-Acetolactate + CO2 <=> 2 Pyruvate (R00226, EC 2.2.1.6). Catalysed by acetolactate synthase I/II/III large subunit: Q3V37_00580, Q3V37_22015; acetolactate synthase I/III small subunit: ilvN (Q3V37_00575).
- (S)-2-Acetolactate => (R)-2,3-Dihydroxy-3-methylbutanoate. (R)-2,3-Dihydroxy-3-methylbutanoate + NADP+ <=> (S)-2-Acetolactate + NADPH + H+ (R04439, EC 1.1.1.86). Catalysed by ketol-acid reductoisomerase: ilvC (Q3V37_00570).
- (R)-2,3-Dihydroxy-3-methylbutanoate => 3-Methyl-2-oxobutanoic acid. (R)-2,3-Dihydroxy-3-methylbutanoate <=> 3-Methyl-2-oxobutanoic acid + H2O (R04441, EC 4.2.1.9). Catalysed by dihydroxy-acid dehydratase: ilvD (Q3V37_00590).
- 3-Ureidopropionate => beta-Alanine. 3-Ureidopropionate + H2O <=> beta-Alanine + CO2 + Ammonia (R00905, EC 3.5.1.6). Catalysed by beta-ureidopropionase / N-carbamoyl-L-amino-acid hydrolase: Q3V37_01285.
- Pantetheine => Pantetheine 4'-phosphate. ATP + Pantetheine <=> ADP + Pantetheine 4'-phosphate (R02971, EC 2.7.1.33). Catalysed by type III pantothenate kinase: Q3V37_08715.
- N-((R)-Pantothenoyl)-L-cysteine => (R)-4'-Phosphopantothenoyl-L-cysteine. ATP + N-((R)-Pantothenoyl)-L-cysteine <=> ADP + (R)-4'-Phosphopantothenoyl-L-cysteine (R04391, EC 2.7.1.33). Catalysed by type III pantothenate kinase: Q3V37_08715.

Modules complete in this genome:
- Valine/isoleucine biosynthesis, pyruvate => valine / 2-oxobutanoate => isoleucine (M00019)
- Coenzyme A biosynthesis, pantothenate => CoA (M00120)
